Organism: Trichlorobacter thiogenes. Proteins placed by automatic annotation (unreviewed entries).

Member: aconitate hydratase (EC 4.2.1.3); 2-methylisocitrate dehydratase (EC 4.2.1.99). Genes: SAMN02745119_02631 (A0A1T4R0W8)
  citrate = D-threo-isocitrate [RHEA:10336]
  (2S,3R)-3-hydroxybutane-1,2,3-tricarboxylate = 2-methyl-cis-aconitate + H2O [RHEA:17941]

Pathway: propanoate degradation (organic acid metabolism) in Trichlorobacter thiogenes.
